Organism: Trichuris muris. Proteins placed by automatic annotation (unreviewed entries).

Sub-pathway: L-serine from 3-phospho-D-glycerate
Step 2 of 3: phosphoserine transaminase (EC 2.6.1.52). Genes: A0A5S6QEB5
  O-phospho-L-serine + 2-oxoglutarate = 3-phosphooxypyruvate + L-glutamate [RHEA:14329]
  4-(phosphooxy)-L-threonine + 2-oxoglutarate = (R)-3-hydroxy-2-oxo-4-phosphooxybutanoate + L-glutamate [RHEA:16573]

Not placed at a step:
Other members. Genes: A0A5S6QS12

Pathway: L-serine biosynthesis (amino-acid biosynthesis) in Trichuris muris.
